# Thecc1EG036394 targets

Organism: Theobroma cacao
Source: PlantRegMap
Method: promoter scan with the factor's binding motif, no further support

Genes with the motif in their promoter (1399):
Thecc1EG014527, Thecc1EG036579, Thecc1EG014170, Thecc1EG037551, Thecc1EG024548, Thecc1EG005716, Thecc1EG001629, Thecc1EG028405, Thecc1EG000621, Thecc1EG043428, Thecc1EG002654, Thecc1EG021986, Thecc1EG033815, Thecc1EG021901, Thecc1EG001906, Thecc1EG030649, Thecc1EG012711, Thecc1EG031936, Thecc1EG023189, Thecc1EG028726, Thecc1EG021054, Thecc1EG011541, Thecc1EG034091, Thecc1EG008150, Thecc1EG033777,
Thecc1EG021782, Thecc1EG001302, Thecc1EG005622, Thecc1EG034567, Thecc1EG028587, Thecc1EG021689, Thecc1EG026036, Thecc1EG030268, Thecc1EG029245, Thecc1EG015816, Thecc1EG045544, Thecc1EG001733, Thecc1EG037819, Thecc1EG040941, Thecc1EG026906, Thecc1EG036963, Thecc1EG036832, Thecc1EG005712, Thecc1EG015332, Thecc1EG015337, Thecc1EG014863, Thecc1EG032366, Thecc1EG033152, Thecc1EG030792, Thecc1EG019764,
Thecc1EG038471, Thecc1EG021198, Thecc1EG046785, Thecc1EG005901, Thecc1EG025172, Thecc1EG015166, Thecc1EG005291, Thecc1EG024355, Thecc1EG029570, Thecc1EG015718, Thecc1EG042342, Thecc1EG017644, Thecc1EG024214, Thecc1EG034200, Thecc1EG029961, Thecc1EG020532, Thecc1EG039595, Thecc1EG042897, Thecc1EG005486, Thecc1EG042967, Thecc1EG014301, Thecc1EG044963, Thecc1EG029425, Thecc1EG007667, Thecc1EG036840,
Thecc1EG000926, Thecc1EG040901, Thecc1EG014380, Thecc1EG018765, Thecc1EG015376, Thecc1EG036409, Thecc1EG005447, Thecc1EG042277, Thecc1EG005415, Thecc1EG038241, Thecc1EG005034, Thecc1EG046009, Thecc1EG025081, Thecc1EG013823, Thecc1EG006652, Thecc1EG019173, Thecc1EG006826, Thecc1EG017111, Thecc1EG033734, Thecc1EG004922, Thecc1EG043216, Thecc1EG005686, Thecc1EG024994, Thecc1EG007096, Thecc1EG020491,
Thecc1EG006750, Thecc1EG032411, Thecc1EG042369, Thecc1EG034880, Thecc1EG001182, Thecc1EG034600, Thecc1EG026339, Thecc1EG006185, Thecc1EG019724, Thecc1EG008143, Thecc1EG014608, Thecc1EG017347, Thecc1EG012768, Thecc1EG021577, Thecc1EG013382, Thecc1EG045936, Thecc1EG027751, Thecc1EG011828, Thecc1EG005392, Thecc1EG029219, Thecc1EG014033, Thecc1EG034304, Thecc1EG026165, Thecc1EG023137, Thecc1EG029515,
Thecc1EG004958, Thecc1EG041605, Thecc1EG024201, Thecc1EG022446, Thecc1EG026386, Thecc1EG016261, Thecc1EG021588, Thecc1EG025449, Thecc1EG045592, Thecc1EG016669, Thecc1EG027773, Thecc1EG002413, Thecc1EG014300, Thecc1EG035141, Thecc1EG038745, Thecc1EG041565, Thecc1EG019372, Thecc1EG010980, Thecc1EG029902, Thecc1EG025138, Thecc1EG015378, Thecc1EG030160, Thecc1EG036791, Thecc1EG043127, Thecc1EG016349,
Thecc1EG020388, Thecc1EG029635, Thecc1EG041286, Thecc1EG002926, Thecc1EG034485, Thecc1EG008821, Thecc1EG015836, Thecc1EG019131, Thecc1EG045543, Thecc1EG014504, Thecc1EG026233, Thecc1EG005152, Thecc1EG036719, Thecc1EG033540, Thecc1EG018124, Thecc1EG042127, Thecc1EG017480, Thecc1EG041741, Thecc1EG029976, Thecc1EG009367, Thecc1EG006940, Thecc1EG005058, Thecc1EG032277, Thecc1EG007181, Thecc1EG000740,
Thecc1EG016380, Thecc1EG021816, Thecc1EG019703, Thecc1EG016042, Thecc1EG008076, Thecc1EG018191, Thecc1EG021697, Thecc1EG006527, Thecc1EG026431, Thecc1EG038703, Thecc1EG007624, Thecc1EG041544, Thecc1EG031370, Thecc1EG032166, Thecc1EG000739, Thecc1EG034019, Thecc1EG016233, Thecc1EG012286, Thecc1EG047070, Thecc1EG005714, Thecc1EG011974, Thecc1EG025512, Thecc1EG006828, Thecc1EG024972, Thecc1EG021804,
Thecc1EG016500, Thecc1EG023958, Thecc1EG024921, Thecc1EG025846, Thecc1EG039855, Thecc1EG004541, Thecc1EG030377, Thecc1EG020874, Thecc1EG005949, Thecc1EG026518, Thecc1EG002199, Thecc1EG002307, Thecc1EG021501, Thecc1EG005247, Thecc1EG038406, Thecc1EG024180, Thecc1EG034607, Thecc1EG027550, Thecc1EG022097, Thecc1EG016689, Thecc1EG028515, Thecc1EG035220, Thecc1EG037291, Thecc1EG041647, Thecc1EG021181,
Thecc1EG004280, Thecc1EG010818, Thecc1EG012220, Thecc1EG021567, Thecc1EG038669, Thecc1EG029115, Thecc1EG013790, Thecc1EG029105, Thecc1EG005018, Thecc1EG026726, Thecc1EG046674, Thecc1EG005332, Thecc1EG038806, Thecc1EG004029, Thecc1EG021875, Thecc1EG041809, Thecc1EG021052, Thecc1EG000704, Thecc1EG029865, Thecc1EG045292, Thecc1EG042493, Thecc1EG020923, Thecc1EG022397, Thecc1EG006745, Thecc1EG029127,
Thecc1EG029804, Thecc1EG041919, Thecc1EG030246, Thecc1EG038132, Thecc1EG004246, Thecc1EG017950, Thecc1EG031513, Thecc1EG034205, Thecc1EG001498, Thecc1EG043033, Thecc1EG000912, Thecc1EG005750, Thecc1EG005157, Thecc1EG019451, Thecc1EG005795, Thecc1EG016227, Thecc1EG047078, Thecc1EG034417, Thecc1EG022189, Thecc1EG007062, Thecc1EG027085, Thecc1EG021197, Thecc1EG042587, Thecc1EG011508, Thecc1EG043355,
Thecc1EG007083, Thecc1EG005274, Thecc1EG019302, Thecc1EG021696, Thecc1EG042382, Thecc1EG020493, Thecc1EG000937, Thecc1EG000038, Thecc1EG028682, Thecc1EG040176, Thecc1EG032120, Thecc1EG007088, Thecc1EG001184, Thecc1EG007700, Thecc1EG030064, Thecc1EG012538, Thecc1EG016582, Thecc1EG030478, Thecc1EG005110, Thecc1EG007826, Thecc1EG030309, Thecc1EG012409, Thecc1EG026387, Thecc1EG013300, Thecc1EG010711,
Thecc1EG034487, Thecc1EG008431, Thecc1EG018989, Thecc1EG010912, Thecc1EG001686, Thecc1EG042964, Thecc1EG014613, Thecc1EG034557, Thecc1EG038812, Thecc1EG010008, Thecc1EG021013, Thecc1EG007437, Thecc1EG015219, Thecc1EG040239, Thecc1EG010284, Thecc1EG035660, Thecc1EG021910, Thecc1EG034366, Thecc1EG045335, Thecc1EG001949, Thecc1EG043130, Thecc1EG044260, Thecc1EG010075, Thecc1EG003843, Thecc1EG014532,
Thecc1EG034993, Thecc1EG014749, Thecc1EG021785, Thecc1EG043681, Thecc1EG022500, Thecc1EG016291, Thecc1EG006658, Thecc1EG021341, Thecc1EG034286, Thecc1EG037631, Thecc1EG015725, Thecc1EG040202, Thecc1EG037694, Thecc1EG011827, Thecc1EG021074, Thecc1EG012362, Thecc1EG014671, Thecc1EG011335, Thecc1EG030862, Thecc1EG018701, Thecc1EG021134, Thecc1EG029853, Thecc1EG044428, Thecc1EG006623, Thecc1EG036376,
Thecc1EG007539, Thecc1EG032121, Thecc1EG005487, Thecc1EG017297, Thecc1EG005021, Thecc1EG046101, Thecc1EG038258, Thecc1EG028860, Thecc1EG029805, Thecc1EG021431, Thecc1EG022283, Thecc1EG014484, Thecc1EG034422, Thecc1EG019677, Thecc1EG000737, Thecc1EG007556, Thecc1EG030305, Thecc1EG045121, Thecc1EG001738, Thecc1EG006771, Thecc1EG037410, Thecc1EG025196, Thecc1EG045262, Thecc1EG024853, Thecc1EG033297,
Thecc1EG041895, Thecc1EG000810, Thecc1EG028939, Thecc1EG015491, Thecc1EG003905, Thecc1EG010320, Thecc1EG034827, Thecc1EG006695, Thecc1EG022340, Thecc1EG026645, Thecc1EG046945, Thecc1EG005545, Thecc1EG047031, Thecc1EG000809, Thecc1EG023741, Thecc1EG025799, Thecc1EG041268, Thecc1EG016393, Thecc1EG004658, Thecc1EG019425, Thecc1EG041446, Thecc1EG002434, Thecc1EG028851, Thecc1EG021778, Thecc1EG003948,
Thecc1EG021502, Thecc1EG006606, Thecc1EG029213, Thecc1EG022063, Thecc1EG014795, Thecc1EG030036, Thecc1EG016928, Thecc1EG016755, Thecc1EG004538, Thecc1EG035641, Thecc1EG006796, Thecc1EG029065, Thecc1EG041400, Thecc1EG011525, Thecc1EG020395, Thecc1EG033691, Thecc1EG005689, Thecc1EG019882, Thecc1EG041432, Thecc1EG022423, Thecc1EG034494, Thecc1EG009681, Thecc1EG036377, Thecc1EG026253, Thecc1EG038375,
Thecc1EG019070, Thecc1EG029516, Thecc1EG005426, Thecc1EG037501, Thecc1EG022501, Thecc1EG031341, Thecc1EG044669, Thecc1EG024085, Thecc1EG045344, Thecc1EG014050, Thecc1EG000184, Thecc1EG041236, Thecc1EG021051, Thecc1EG033021, Thecc1EG011892, Thecc1EG027350, Thecc1EG021011, Thecc1EG044326, Thecc1EG043414, Thecc1EG041938, Thecc1EG021938, Thecc1EG041959, Thecc1EG037307, Thecc1EG007223, Thecc1EG037890,
Thecc1EG043409, Thecc1EG001952, Thecc1EG034774, Thecc1EG043032, Thecc1EG038242, Thecc1EG006662, Thecc1EG005432, Thecc1EG046860, Thecc1EG010585, Thecc1EG024417, Thecc1EG010207, Thecc1EG026478, Thecc1EG000393, Thecc1EG035034, Thecc1EG018993, Thecc1EG010822, Thecc1EG037257, Thecc1EG022303, Thecc1EG000989, Thecc1EG013996, Thecc1EG024019, Thecc1EG033406, Thecc1EG022370, Thecc1EG029260, Thecc1EG032001,
Thecc1EG038587, Thecc1EG036989, Thecc1EG034720, Thecc1EG001433, Thecc1EG015242, Thecc1EG028742, Thecc1EG043217, Thecc1EG020871, Thecc1EG015672, Thecc1EG004208, Thecc1EG042163, Thecc1EG019763, Thecc1EG031287, Thecc1EG012142, Thecc1EG000041, Thecc1EG039118, Thecc1EG031625, Thecc1EG011195, Thecc1EG015245, Thecc1EG022433, Thecc1EG032188, Thecc1EG037492, Thecc1EG015609, Thecc1EG016736, Thecc1EG030953,
Thecc1EG005789, Thecc1EG029675, Thecc1EG010522, Thecc1EG029295, Thecc1EG006898, Thecc1EG042892, Thecc1EG008611, Thecc1EG031607, Thecc1EG003585, Thecc1EG019445, Thecc1EG025341, Thecc1EG004880, Thecc1EG002172, Thecc1EG005245, Thecc1EG006156, Thecc1EG006886, Thecc1EG040638, Thecc1EG000571, Thecc1EG006581, Thecc1EG007327, Thecc1EG016418, Thecc1EG005082, Thecc1EG000738, Thecc1EG034973, Thecc1EG005064,
Thecc1EG021555, Thecc1EG000691, Thecc1EG006386, Thecc1EG031346, Thecc1EG021967, Thecc1EG006783, Thecc1EG000906, Thecc1EG029246, Thecc1EG044781, Thecc1EG032452, Thecc1EG041972, Thecc1EG029824, Thecc1EG041430, Thecc1EG016169, Thecc1EG036981, Thecc1EG002988, Thecc1EG034575, Thecc1EG004872, Thecc1EG001687, Thecc1EG010344, Thecc1EG026669, Thecc1EG039235, Thecc1EG000661, Thecc1EG030789, Thecc1EG021912,
Thecc1EG006020, Thecc1EG028837, Thecc1EG007349, Thecc1EG042691, Thecc1EG007740, Thecc1EG025267, Thecc1EG026152, Thecc1EG002916, Thecc1EG029766, Thecc1EG036788, Thecc1EG029075, Thecc1EG040932, Thecc1EG022219, Thecc1EG041220, Thecc1EG033803, Thecc1EG029106, Thecc1EG038342, Thecc1EG019694, Thecc1EG000736, Thecc1EG012897, Thecc1EG033009, Thecc1EG026504, Thecc1EG029760, Thecc1EG034221, Thecc1EG006529,
Thecc1EG041676, Thecc1EG017118, Thecc1EG019994, Thecc1EG034265, Thecc1EG000814, Thecc1EG036197, Thecc1EG006027, Thecc1EG043027, Thecc1EG014985, Thecc1EG017184, Thecc1EG034819, Thecc1EG019672, Thecc1EG036269, Thecc1EG042773, Thecc1EG003642, Thecc1EG014531, Thecc1EG046697, Thecc1EG036805, Thecc1EG043415, Thecc1EG015766, Thecc1EG038839, Thecc1EG016687, Thecc1EG046420, Thecc1EG000893, Thecc1EG037906,
Thecc1EG004297, Thecc1EG015119, Thecc1EG015920, Thecc1EG000562, Thecc1EG012821, Thecc1EG036169, Thecc1EG041976, Thecc1EG021205, Thecc1EG016363, Thecc1EG043533, Thecc1EG006586, Thecc1EG020534, Thecc1EG036814, Thecc1EG014215, Thecc1EG042135, Thecc1EG037398, Thecc1EG014761, Thecc1EG034495, Thecc1EG002435, Thecc1EG014962, Thecc1EG007159, Thecc1EG006186, Thecc1EG021355, Thecc1EG038175, Thecc1EG025495,
Thecc1EG041984, Thecc1EG041529, Thecc1EG042183, Thecc1EG021044, Thecc1EG006302, Thecc1EG022011, Thecc1EG016591, Thecc1EG009743, Thecc1EG009707, Thecc1EG024522, Thecc1EG030414, Thecc1EG045034, Thecc1EG005608, Thecc1EG045890, Thecc1EG006951, Thecc1EG019005, Thecc1EG003897, Thecc1EG022920, Thecc1EG017015, Thecc1EG029682, Thecc1EG042001, Thecc1EG044257, Thecc1EG042497, Thecc1EG006726, Thecc1EG008432,
Thecc1EG005820, Thecc1EG024932, Thecc1EG024528, Thecc1EG000399, Thecc1EG040439, Thecc1EG028490, Thecc1EG034463, Thecc1EG021450, Thecc1EG011347, Thecc1EG029887, Thecc1EG040613, Thecc1EG033869, Thecc1EG044253, Thecc1EG015304, Thecc1EG016993, Thecc1EG043401, Thecc1EG001388, Thecc1EG020128, Thecc1EG037249, Thecc1EG024943, Thecc1EG022003, Thecc1EG021554, Thecc1EG030202, Thecc1EG015608, Thecc1EG022621,
Thecc1EG022640, Thecc1EG036196, Thecc1EG035467, Thecc1EG038143, Thecc1EG031391, Thecc1EG038872, Thecc1EG021180, Thecc1EG001183, Thecc1EG004371, Thecc1EG007350, Thecc1EG040799, Thecc1EG005010, Thecc1EG026745, Thecc1EG043657, Thecc1EG047071, Thecc1EG021527, Thecc1EG012666, Thecc1EG021471, Thecc1EG024960, Thecc1EG001646, Thecc1EG042430, Thecc1EG002117, Thecc1EG021045, Thecc1EG026322, Thecc1EG041878,
Thecc1EG037438, Thecc1EG016483, Thecc1EG032650, Thecc1EG016138, Thecc1EG038478, Thecc1EG031512, Thecc1EG021199, Thecc1EG038194, Thecc1EG039393, Thecc1EG018981, Thecc1EG031233, Thecc1EG008314, Thecc1EG002839, Thecc1EG030074, Thecc1EG032106, Thecc1EG021196, Thecc1EG006997, Thecc1EG016647, Thecc1EG024639, Thecc1EG037505, Thecc1EG014735, Thecc1EG029916, Thecc1EG028791, Thecc1EG007024, Thecc1EG005790,
Thecc1EG016198, Thecc1EG015469, Thecc1EG006019, Thecc1EG029857, Thecc1EG037810, Thecc1EG018127, Thecc1EG031604, Thecc1EG007630, Thecc1EG016341, Thecc1EG037576, Thecc1EG020992, Thecc1EG045349, Thecc1EG011803, Thecc1EG006601, Thecc1EG033981, Thecc1EG034144, Thecc1EG027548, Thecc1EG031065, Thecc1EG025278, Thecc1EG012815, Thecc1EG005158, Thecc1EG025899, Thecc1EG013063, Thecc1EG034253, Thecc1EG021210,
Thecc1EG000362, Thecc1EG022000, Thecc1EG005898, Thecc1EG014707, Thecc1EG026437, Thecc1EG029985, Thecc1EG011565, Thecc1EG031364, Thecc1EG005868, Thecc1EG014044, Thecc1EG044148, Thecc1EG037331, Thecc1EG030021, Thecc1EG024419, Thecc1EG019937, Thecc1EG034054, Thecc1EG042785, Thecc1EG036933, Thecc1EG020473, Thecc1EG015100, Thecc1EG030884, Thecc1EG029129, Thecc1EG003074, Thecc1EG020649, Thecc1EG007142,
Thecc1EG045489, Thecc1EG044747, Thecc1EG002566, Thecc1EG008446, Thecc1EG025027, Thecc1EG002752, Thecc1EG006727, Thecc1EG004762, Thecc1EG032623, Thecc1EG015703, Thecc1EG005524, Thecc1EG003626, Thecc1EG026939, Thecc1EG042282, Thecc1EG010250, Thecc1EG034750, Thecc1EG009409, Thecc1EG020717, Thecc1EG027401, Thecc1EG041906, Thecc1EG033645, Thecc1EG041594, Thecc1EG011308, Thecc1EG005396, Thecc1EG020766,
Thecc1EG015431, Thecc1EG015349, Thecc1EG011977, Thecc1EG016830, Thecc1EG036847, Thecc1EG002028, Thecc1EG021423, Thecc1EG042961, Thecc1EG016893, Thecc1EG009901, Thecc1EG043232, Thecc1EG041829, Thecc1EG047081, Thecc1EG000195, Thecc1EG036500, Thecc1EG007549, Thecc1EG001551, Thecc1EG007084, Thecc1EG046018, Thecc1EG025497, Thecc1EG004020, Thecc1EG004874, Thecc1EG038031, Thecc1EG016048, Thecc1EG016091,
Thecc1EG029468, Thecc1EG023795, Thecc1EG037568, Thecc1EG007492, Thecc1EG019786, Thecc1EG028331, Thecc1EG022184, Thecc1EG003907, Thecc1EG004387, Thecc1EG002805, Thecc1EG033953, Thecc1EG041444, Thecc1EG030537, Thecc1EG004494, Thecc1EG006534, Thecc1EG015201, Thecc1EG021387, Thecc1EG000039, Thecc1EG029683, Thecc1EG007468, Thecc1EG000812, Thecc1EG000735, Thecc1EG042153, Thecc1EG034108, Thecc1EG016984,
Thecc1EG007583, Thecc1EG037841, Thecc1EG045446, Thecc1EG038191, Thecc1EG046914, Thecc1EG008270, Thecc1EG012838, Thecc1EG029751, Thecc1EG006622, Thecc1EG001865, Thecc1EG008086, Thecc1EG016568, Thecc1EG011855, Thecc1EG039452, Thecc1EG018320, Thecc1EG011255, Thecc1EG005833, Thecc1EG029668, Thecc1EG037921, Thecc1EG001499, Thecc1EG028727, Thecc1EG037071, Thecc1EG038453, Thecc1EG003053, Thecc1EG002179,
Thecc1EG041310, Thecc1EG011720, Thecc1EG021526, Thecc1EG041499, Thecc1EG020443, Thecc1EG033994, Thecc1EG027815, Thecc1EG007752, Thecc1EG034243, Thecc1EG015641, Thecc1EG015992, Thecc1EG041110, Thecc1EG036074, Thecc1EG019500, Thecc1EG031704, Thecc1EG037767, Thecc1EG009642, Thecc1EG042106, Thecc1EG020345, Thecc1EG000348, Thecc1EG039967, Thecc1EG028479, Thecc1EG015943, Thecc1EG005664, Thecc1EG005818,
Thecc1EG031104, Thecc1EG012321, Thecc1EG011511, Thecc1EG004992, Thecc1EG007268, Thecc1EG032378, Thecc1EG011284, Thecc1EG037677, Thecc1EG016022, Thecc1EG011605, Thecc1EG014866, Thecc1EG019682, Thecc1EG021937, Thecc1EG022005, Thecc1EG034855, Thecc1EG039895, Thecc1EG006513, Thecc1EG030320, Thecc1EG006004, Thecc1EG028740, Thecc1EG010550, Thecc1EG043471, Thecc1EG005482, Thecc1EG035147, Thecc1EG021762,
Thecc1EG037585, Thecc1EG040698, Thecc1EG001398, Thecc1EG037632, Thecc1EG006812, Thecc1EG015621, Thecc1EG015379, Thecc1EG005322, Thecc1EG034226, Thecc1EG037563, Thecc1EG014472, Thecc1EG014905, Thecc1EG029423, Thecc1EG022394, Thecc1EG021792, Thecc1EG000523, Thecc1EG024362, Thecc1EG030681, Thecc1EG000172, Thecc1EG038366, Thecc1EG028081, Thecc1EG008873, Thecc1EG017392, Thecc1EG030464, Thecc1EG022074,
Thecc1EG016612, Thecc1EG006984, Thecc1EG018717, Thecc1EG013867, Thecc1EG029166, Thecc1EG021305, Thecc1EG019801, Thecc1EG004991, Thecc1EG014494, Thecc1EG020199, Thecc1EG027369, Thecc1EG007767, Thecc1EG007132, Thecc1EG005951, Thecc1EG035113, Thecc1EG015408, Thecc1EG037858, Thecc1EG028547, Thecc1EG045491, Thecc1EG014659, Thecc1EG024797, Thecc1EG026610, Thecc1EG043120, Thecc1EG004534, Thecc1EG012047,
Thecc1EG010629, Thecc1EG043801, Thecc1EG035319, Thecc1EG042151, Thecc1EG034368, Thecc1EG022222, Thecc1EG035351, Thecc1EG020756, Thecc1EG019599, Thecc1EG004329, Thecc1EG017164, Thecc1EG023399, Thecc1EG037799, Thecc1EG007172, Thecc1EG001933, Thecc1EG038049, Thecc1EG010834, Thecc1EG013800, Thecc1EG038129, Thecc1EG021454, Thecc1EG030818, Thecc1EG030954, Thecc1EG005159, Thecc1EG006901, Thecc1EG011817,
Thecc1EG024971, Thecc1EG011596, Thecc1EG007807, Thecc1EG015513, Thecc1EG026765, Thecc1EG037399, Thecc1EG015582, Thecc1EG012024, Thecc1EG020445, Thecc1EG006343, Thecc1EG029931, Thecc1EG035513, Thecc1EG015705, Thecc1EG014750, Thecc1EG025924, Thecc1EG030664, Thecc1EG015279, Thecc1EG000618, Thecc1EG034942, Thecc1EG007057, Thecc1EG029261, Thecc1EG007171, Thecc1EG029972, Thecc1EG021791, Thecc1EG027449,
Thecc1EG030935, Thecc1EG026761, Thecc1EG041105, Thecc1EG021985, Thecc1EG021206, Thecc1EG025892, Thecc1EG037873, Thecc1EG040933, Thecc1EG021327, Thecc1EG006747, Thecc1EG014604, Thecc1EG013994, Thecc1EG042343, Thecc1EG002005, Thecc1EG022198, Thecc1EG000660, Thecc1EG005710, Thecc1EG020437, Thecc1EG010760, Thecc1EG019323, Thecc1EG029716, Thecc1EG036637, Thecc1EG034087, Thecc1EG026754, Thecc1EG011305,
Thecc1EG029828, Thecc1EG006411, Thecc1EG033008, Thecc1EG005488, Thecc1EG003712, Thecc1EG009557, Thecc1EG020178, Thecc1EG005606, Thecc1EG015942, Thecc1EG021764, Thecc1EG041633, Thecc1EG034666, Thecc1EG021658, Thecc1EG027742, Thecc1EG039837, Thecc1EG029587, Thecc1EG031201, Thecc1EG011067, Thecc1EG037463, Thecc1EG011176, Thecc1EG024509, Thecc1EG037625, Thecc1EG042816, Thecc1EG000835, Thecc1EG022950,
Thecc1EG005886, Thecc1EG005053, Thecc1EG022197, Thecc1EG036961, Thecc1EG043851, Thecc1EG020060, Thecc1EG000776, Thecc1EG005349, Thecc1EG000723, Thecc1EG026936, Thecc1EG001144, Thecc1EG045180, Thecc1EG021705, Thecc1EG035094, Thecc1EG043659, Thecc1EG000583, Thecc1EG011433, Thecc1EG037368, Thecc1EG006344, Thecc1EG037637, Thecc1EG021067, Thecc1EG021241, Thecc1EG006065, Thecc1EG041337, Thecc1EG001921,
Thecc1EG030693, Thecc1EG038167, Thecc1EG011192, Thecc1EG015782, Thecc1EG017112, Thecc1EG047079, Thecc1EG022356, Thecc1EG041338, Thecc1EG028442, Thecc1EG021121, Thecc1EG025808, Thecc1EG014299, Thecc1EG034733, Thecc1EG031126, Thecc1EG027303, Thecc1EG001647, Thecc1EG011826, Thecc1EG029068, Thecc1EG000663, Thecc1EG020103, Thecc1EG042227, Thecc1EG033982, Thecc1EG012133, Thecc1EG044182, Thecc1EG033979,
Thecc1EG029589, Thecc1EG040741, Thecc1EG029860, Thecc1EG045266, Thecc1EG044398, Thecc1EG043097, Thecc1EG029704, Thecc1EG029315, Thecc1EG035316, Thecc1EG037892, Thecc1EG034612, Thecc1EG035886, Thecc1EG046741, Thecc1EG047097, Thecc1EG005122, Thecc1EG014935, Thecc1EG029438, Thecc1EG011779, Thecc1EG005967, Thecc1EG019132, Thecc1EG005181, Thecc1EG020268, Thecc1EG001744, Thecc1EG025393, Thecc1EG023509,
Thecc1EG034525, Thecc1EG025047, Thecc1EG047056, Thecc1EG034853, Thecc1EG005935, Thecc1EG022133, Thecc1EG014159, Thecc1EG026547, Thecc1EG024563, Thecc1EG007178, Thecc1EG034826, Thecc1EG041557, Thecc1EG021342, Thecc1EG035208, Thecc1EG013824, Thecc1EG017094, Thecc1EG000651, Thecc1EG016392, Thecc1EG014458, Thecc1EG005643, Thecc1EG016478, Thecc1EG001812, Thecc1EG036195, Thecc1EG027486, Thecc1EG016848,
Thecc1EG008595, Thecc1EG020211, Thecc1EG007232, Thecc1EG016202, Thecc1EG000252, Thecc1EG025809, Thecc1EG022977, Thecc1EG015749, Thecc1EG029272, Thecc1EG041790, Thecc1EG025990, Thecc1EG009683, Thecc1EG029031, Thecc1EG004894, Thecc1EG021559, Thecc1EG021184, Thecc1EG019777, Thecc1EG007906, Thecc1EG041140, Thecc1EG014809, Thecc1EG020266, Thecc1EG033865, Thecc1EG004349, Thecc1EG036992, Thecc1EG038277,
Thecc1EG033549, Thecc1EG037964, Thecc1EG020626, Thecc1EG021466, Thecc1EG009524, Thecc1EG002124, Thecc1EG006625, Thecc1EG011578, Thecc1EG036991, Thecc1EG021152, Thecc1EG011854, Thecc1EG038772, Thecc1EG022284, Thecc1EG010682, Thecc1EG017204, Thecc1EG019615, Thecc1EG026702, Thecc1EG010661, Thecc1EG042204, Thecc1EG008067, Thecc1EG021990, Thecc1EG037999, Thecc1EG042609, Thecc1EG037134, Thecc1EG034232,
Thecc1EG034717, Thecc1EG020821, Thecc1EG022493, Thecc1EG035182, Thecc1EG011149, Thecc1EG037121, Thecc1EG004604, Thecc1EG009148, Thecc1EG032557, Thecc1EG025926, Thecc1EG035524, Thecc1EG002578, Thecc1EG039688, Thecc1EG042155, Thecc1EG024758, Thecc1EG010393, Thecc1EG022331, Thecc1EG005045, Thecc1EG029699, Thecc1EG008099, Thecc1EG041870, Thecc1EG002784, Thecc1EG005221, Thecc1EG008128, Thecc1EG016026,
Thecc1EG038069, Thecc1EG022290, Thecc1EG037888, Thecc1EG015368, Thecc1EG036876, Thecc1EG001775, Thecc1EG022727, Thecc1EG038420, Thecc1EG020099, Thecc1EG045937, Thecc1EG029681, Thecc1EG029509, Thecc1EG000045, Thecc1EG018126, Thecc1EG021424, Thecc1EG025500, Thecc1EG009695, Thecc1EG034865, Thecc1EG007717, Thecc1EG015459, Thecc1EG022849, Thecc1EG042362, Thecc1EG033747, Thecc1EG013626, Thecc1EG021359,
Thecc1EG000619, Thecc1EG025173, Thecc1EG040384, Thecc1EG041873, Thecc1EG034531, Thecc1EG003810, Thecc1EG001008, Thecc1EG028630, Thecc1EG020859, Thecc1EG034055, Thecc1EG004496, Thecc1EG029320, Thecc1EG022082, Thecc1EG005817, Thecc1EG036860, Thecc1EG029073, Thecc1EG034742, Thecc1EG030793, Thecc1EG015916, Thecc1EG000813, Thecc1EG006158, Thecc1EG046816, Thecc1EG016574, Thecc1EG000355, Thecc1EG036919,
Thecc1EG005306, Thecc1EG000620, Thecc1EG015334, Thecc1EG028910, Thecc1EG047035, Thecc1EG011862, Thecc1EG041711, Thecc1EG001868, Thecc1EG034213, Thecc1EG006699, Thecc1EG036408, Thecc1EG037660, Thecc1EG044392, Thecc1EG041781, Thecc1EG046989, Thecc1EG004951, Thecc1EG015815, Thecc1EG021657, Thecc1EG012147, Thecc1EG015612, Thecc1EG017892, Thecc1EG013943, Thecc1EG015687, Thecc1EG012850, Thecc1EG025008,
Thecc1EG037875, Thecc1EG014256, Thecc1EG046826, Thecc1EG044165, Thecc1EG037803, Thecc1EG017016, Thecc1EG037091, Thecc1EG028763, Thecc1EG046832, Thecc1EG020433, Thecc1EG022491, Thecc1EG042034, Thecc1EG035195, Thecc1EG001080, Thecc1EG034308, Thecc1EG004222, Thecc1EG019361, Thecc1EG030352, Thecc1EG023801, Thecc1EG038644, Thecc1EG020134, Thecc1EG012023, Thecc1EG046916, Thecc1EG020661, Thecc1EG043416,
Thecc1EG001517, Thecc1EG012791, Thecc1EG025640, Thecc1EG035317, Thecc1EG011777, Thecc1EG002746, Thecc1EG012326, Thecc1EG035243, Thecc1EG042017, Thecc1EG004169, Thecc1EG036375, Thecc1EG005492, Thecc1EG019172, Thecc1EG034220, Thecc1EG014128, Thecc1EG027292, Thecc1EG021091, Thecc1EG017037, Thecc1EG026589, Thecc1EG042590, Thecc1EG007374, Thecc1EG013758, Thecc1EG021798, Thecc1EG037207, Thecc1EG022010,
Thecc1EG042003, Thecc1EG026594, Thecc1EG004731, Thecc1EG029646, Thecc1EG034339, Thecc1EG013822, Thecc1EG013908, Thecc1EG025116, Thecc1EG025025, Thecc1EG034606, Thecc1EG031363, Thecc1EG013820, Thecc1EG042661, Thecc1EG035046, Thecc1EG043041, Thecc1EG008069, Thecc1EG008130, Thecc1EG034912, Thecc1EG015120, Thecc1EG002168, Thecc1EG029854, Thecc1EG043225, Thecc1EG011741, Thecc1EG006414
